A KEGG organism pathway
Organism: Helicobacter bizzozeronii (Prokaryotes > Bacteria > Campylobacterota > Helicobacter)
Projected from a reference pathway through KEGG orthologs, so not all of it need apply to this organism.

Reaction sequence 1:
(1) L-Glutamate => L-Glutamyl-tRNA(Glu). tRNA(Glu) + L-Glutamate + ATP <=> L-Glutamyl-tRNA(Glu) + Diphosphate + AMP (R05578, EC 6.1.1.17). Catalysed by glutamyl-tRNA synthetase: HBZC1_11750, HBZC1_11760, HBZC1_05140.
(2) L-Glutamyl-tRNA(Glu) => (S)-4-Amino-5-oxopentanoate. L-Glutamyl-tRNA(Glu) + NADPH + H+ <=> (S)-4-Amino-5-oxopentanoate + tRNA(Glu) + NADP+ (R04109, EC 1.2.1.70). Catalysed by glutamyl-tRNA reductase: HBZC1_08920.
(3) (S)-4-Amino-5-oxopentanoate => 5-Aminolevulinate. 5-Aminolevulinate <=> (S)-4-Amino-5-oxopentanoate (R02272, EC 5.4.3.8). Catalysed by glutamate-1-semialdehyde 2,1-aminomutase: HBZC1_07530.
(4) 5-Aminolevulinate => Porphobilinogen. 2 5-Aminolevulinate <=> Porphobilinogen + 2 H2O (R00036, EC 4.2.1.24). Catalysed by porphobilinogen synthase: HBZC1_05570.
(5) Porphobilinogen => Hydroxymethylbilane. 4 Porphobilinogen + H2O <=> Hydroxymethylbilane + 4 Ammonia (R00084, EC 2.5.1.61). Catalysed by hydroxymethylbilane synthase: HBZC1_08950.
(6) Hydroxymethylbilane => Uroporphyrinogen III. Hydroxymethylbilane <=> Uroporphyrinogen III + H2O (R03165, EC 4.2.1.75). Catalysed by uroporphyrinogen-III synthase: HBZC1_01740.
(7) Uroporphyrinogen III => Coproporphyrinogen III. Uroporphyrinogen III <=> Coproporphyrinogen III + 4 CO2 (R03197, EC 4.1.1.37). Catalysed by uroporphyrinogen decarboxylase: HBZC1_03020.
(8) Coproporphyrinogen III => Protoporphyrinogen IX. Coproporphyrinogen III + 2 S-Adenosyl-L-methionine <=> Protoporphyrinogen IX + 2 CO2 + 2 L-Methionine + 2 5'-Deoxyadenosine (R06895, EC 1.3.98.3). Catalysed by oxygen-independent coproporphyrinogen III oxidase: HBZC1_05870.
(9) Protoporphyrinogen IX => Protoporphyrin. Protoporphyrinogen IX + 3 Acceptor <=> Protoporphyrin + 3 Reduced acceptor (R12605, EC 1.3.99.-). Catalysed by protoporphyrinogen IX oxidase: HBZC1_13670.
(10) Protoporphyrin => Heme. Protoporphyrin + Fe2+ <=> Heme + 2 H+ (R00310, EC 4.98.1.1). Catalysed by protoporphyrin/coproporphyrin ferrochelatase: HBZC1_12970.

Further reactions:
* Coproporphyrin III => Fe-coproporphyrin III. Fe-coproporphyrin III + 2 H+ <=> Coproporphyrin III + Fe2+ (R11329, EC 4.99.1.9). Catalysed by protoporphyrin/coproporphyrin ferrochelatase: HBZC1_12970.
* Uroporphyrinogen I => Coproporphyrinogen I. Uroporphyrinogen I <=> Coproporphyrinogen I + 4 CO2 (R04972, EC 4.1.1.37). Catalysed by uroporphyrinogen decarboxylase: HBZC1_03020.
* Heme => Biliverdin-IX-delta + Fe2+. Heme + 3 Reduced acceptor + 3 Oxygen <=> Biliverdin-IX-delta + CO + Fe2+ + 3 Acceptor + 3 H2O (R11816, EC 1.14.99.58). Catalysed by heme oxygenase (biliverdin-IX-beta and delta-forming): HBZC1_04220.
* Heme => Biliverdin-IX-beta + Fe2+. Heme + 3 Reduced acceptor + 3 Oxygen <=> Biliverdin-IX-beta + CO + Fe2+ + 3 Acceptor + 3 H2O (R11817, EC 1.14.99.58). Catalysed by heme oxygenase (biliverdin-IX-beta and delta-forming): HBZC1_04220.

This pathway is Porphyrin metabolism - Helicobacter bizzozeronii.
KEGG pathway hbi00860
Class: Metabolism > Metabolism of cofactors and vitamins

Porphyrins are a group of chemical compounds with the backbone ring structure consisting of four linked pyrrole units. Metal complexes of porphyrins, as well as those of corrinoids with the one-carbon shorter ring structure, play important biological roles. They include iron-containing heme, magnesium-containing chlorophyll, nickel-containing coenzyme F430 and cobalt-containing cobamide (such as vitamin B12 coenzyme) as shown in this map.

Modules complete in this genome:
* Heme biosynthesis, plants and bacteria, glutamate => heme (M00121)
